Coenzyme metabolism > iron-sulfur cluster assembly machinery > cytosolic CIA system > transfer phase > assembly factor (NAR1)
Zea mays, MapMan bin assignment (PLAZA 5.0)

Identifier: 7.11.3.2.4
Parent bin: Coenzyme metabolism > iron-sulfur cluster assembly machinery > cytosolic CIA system > transfer phase

Genes assigned to this bin (2):
- LOC103625884 (protein NAR1)
- LOC103644006 (protein NAR1)
